A KEGG organism pathway
Organism: Chloracidobacterium thermophilum (Prokaryotes > Bacteria > Acidobacteriota > Chloracidobacterium)
Projected from a reference pathway through KEGG orthologs, so not all of it need apply to this organism.

[Reactions]
Cephalosporin C => (7R)-7-(5-Carboxy-5-oxopentanoyl)aminocephalosporinate. Cephalosporin C + H2O + Oxygen <=> (7R)-7-(5-Carboxy-5-oxopentanoyl)aminocephalosporinate + Ammonia + Hydrogen peroxide (R07400, EC 1.4.3.3). Catalysed by D-amino-acid oxidase: Cabther_A1449.
Penicillin => 6-Aminopenicillanate. Penicillin + H2O <=> Carboxylate + 6-Aminopenicillanate (R02170, EC 3.5.1.11). Catalysed by penicillin G amidase: Cabther_A1075.
Penicillin => Penicilloic acid. Penicillin + H2O <=> Penicilloic acid (R06363, EC 3.5.2.6). Catalysed by beta-lactamase class A: Cabther_B0431.

This pathway is Penicillin and cephalosporin biosynthesis - Chloracidobacterium thermophilum.
KEGG pathway ctm00311
Class: Metabolism > Biosynthesis of other secondary metabolites
